L-methionine biosynthesis via de novo pathway in Anaerotignum neopropionicum

Class: Amino-acid biosynthesis. Proteins placed by automatic annotation (unreviewed entries).

Sub-pathway: L-homoserine from L-aspartate
Step 1 of 3: aspartate kinase (EC 2.7.2.4). Genes: lysC (CLNEO_26270, A0A136WBQ0)
  L-aspartate + ATP = 4-phospho-L-aspartate + ADP [RHEA:23776]
Step 2 of 3: aspartate-semialdehyde dehydrogenase (EC 1.2.1.11). Genes: asd (CLNEO_23260, A0A136WD02)
  L-aspartate 4-semialdehyde + phosphate + NADP(+) = 4-phospho-L-aspartate + NADPH + H(+) [RHEA:24284]
Step 3 of 3: homoserine dehydrogenase (EC 1.1.1.3). Genes: hom (CLNEO_17010, A0A136WF35)
  L-homoserine + NADP(+) = L-aspartate 4-semialdehyde + NADPH + H(+) [RHEA:15761]

Sub-pathway: O-acetyl-L-homoserine from L-homoserine
Step 1 of 1: homoserine O-acetyltransferase (EC 2.3.1.31). Genes: metA (CLNEO_11930, A0A136WF97)
  L-homoserine + acetyl-CoA = O-acetyl-L-homoserine + CoA [RHEA:13701]
